Pathway: Sulfur metabolism - Enterobacteriaceae endosymbiont of Plateumaris pusilla
KEGG pathway eep00920
Organism: Enterobacteriaceae endosymbiont of Plateumaris pusilla (Prokaryotes > Bacteria > Enterobacteria > unclassified Enterobacteriaceae)
The steps and any description are KEGG's general ones. This genome's genes are matched to them by orthology.
Class: Metabolism > Energy metabolism

Reactions:
O-Succinyl-L-homoserine + Hydrogen sulfide => Succinate + L-Homocysteine. O-Succinyl-L-homoserine + Hydrogen sulfide <=> L-Homocysteine + Succinate (R01288, EC 2.5.1.48). Catalysed by cystathionine gamma-synthase: metB (GJT83_00080).
L-Homoserine => O-Succinyl-L-homoserine. Succinyl-CoA + L-Homoserine <=> CoA + O-Succinyl-L-homoserine (R01777, EC 2.3.1.46). Catalysed by homoserine O-succinyltransferase/O-acetyltransferase: metA (GJT83_01175).
